Organism: Punica granatum
Source: MapMan bin assignment (PLAZA 5.0)

TRAPP-I complex (8):
PGR031G0276 PGR142G1248 PGR119G2244 PGR083G1136 PGR031G1682 PGR083G0204 PGR031G3800 PGR142G2168

MapMan bin: Vesicle trafficking > ER export trafficking > vesicle tethering
Identifier: 22.1.3
Parent bin: Vesicle trafficking > ER export trafficking
Child terms with annotated genes: Vesicle trafficking > ER export trafficking > vesicle tethering > TRAPP-I tethering complex (8)
